Protein export - Fusobacterium vincentii 3_1_36A2
KEGG pathway fnc03060
Organism: Fusobacterium vincentii 3_1_36A2 (Prokaryotes > Bacteria > Fusobacteriota > Fusobacterium)
Derived from the reference map by orthology, which does not show that the pathway is active here.
Class: Genetic Information Processing > Folding, sorting and degradation

The protein export is the active transport of proteins from the cytoplasm to the exterior of the cell, or to the periplasmic compartment in Gram-negative bacteria. The sec dependent pathway is the general protein export system that transports newly synthesized proteins into or across the cell membrane. The translocation channel is formed from a conserved trimeric membrane protein complex, called the Sec61/SecY complex. The twin-arginine translocation (Tat) pathway is another protein transport system that transports folded proteins in bacteria, archaea, and chloroplasts. Many Tat systems comprise three functionally different membrane proteins, TatA, TatB, and TatC, but TatA and TatE seem to have overlapping functions, with TatA having by far the more important role.

Genes:
* HMPREF0946_01234: preprotein translocase, SecY subunit [K03076]
* HMPREF0946_01941: preprotein translocase, SecE subunit [K03073]
* HMPREF0946_00084: preprotein translocase, SecG subunit [K03075]
* HMPREF0946_00184: protein-export membrane protein SecD [K03072]
* HMPREF0946_00185: protein-export membrane protein SecF [K03074]
* HMPREF0946_00794: preprotein translocase, YajC subunit [K03210]
* HMPREF0946_01867: inner membrane protein oxaA [K03217]
* HMPREF0946_01312: protein translocase subunit secA [K03070; EC 7.4.2.8]
* HMPREF0946_01410: signal recognition particle protein [K03106; EC 3.6.5.4]
* HMPREF0946_00533: signal recognition particle-docking protein FtsY [K03110]
* HMPREF0946_01219: arsenite-activated ATPase ArsA [K01551; EC 7.3.2.7, 7.3.-.-]
* HMPREF0946_01220: arsenite-activated ATPase ArsA [K01551; EC 7.3.2.7, 7.3.-.-]
* HMPREF0946_00870: signal peptidase I [K03100; EC 3.4.21.89]
* HMPREF0946_00956: conjugative transfer signal peptidase TraF [K03100; EC 3.4.21.89]
* HMPREF0946_01814: lipoprotein signal peptidase [K03101; EC 3.4.23.36]
